Organism: Mus musculus (translated from human by orthology)
Evidence: text mining, prediction, high-throughput screens or automatic expansion of pathway diagrams; not curated as such by hand

Text-mined or predicted regulation:
1. Cdk2 (Cyclin-dependent kinase 2) acts on [this gene product] [NetworKIN; PMID 17570479]
2. Egf (Pro-epidermal growth factor) acts on [this gene product] [BEL-Large-Corpus; PMID 17081983]
3. Gsk3b (Glycogen synthase kinase-3 beta) acts on [this gene product] [NetworKIN; PMID 17570479]
4. Prkdc (DNA-dependent protein kinase catalytic subunit) acts on [this gene product] [NetworKIN; PMID 17570479]
5. E2f3 induces transcription of [this gene product] [ExTRI; PMID 12748276]
6. Tfe3 (Transcription factor E3) induces transcription of [this gene product] [ExTRI; PMID 12748276]
7. Transcription factors without a cited paper, each regulates transcription of [this gene product]: Cebpa, E2f1, Egr1, Fos, Hnf4a, Mitf, Prdm14, Spi1, Tfap2c, Znf263 [PAZAR, DoRothEA confidence D]; Ctcf [ARACNe-GTEx, PAZAR, DoRothEA confidence D]; Deaf1 [ReMap, DoRothEA confidence D]; Ets1 [JASPAR, PAZAR, DoRothEA confidence C]; Max, Nrf1 [ENCODE-proximal]
8. Phosphorylation at Ser15 by Prkcq [PhosphoNetworks]
9. Phosphorylation at Ser20 by Egf [BEL-Large-Corpus; PMID 17081983]; Prkdc [KEA; PMID 17570479]; Pak4 [PhosphoNetworks]
10. Phosphorylation at Ser24 by Wee1 [PhosphoNetworks]
11. Phosphorylation at Ser29 by Prkcq [PhosphoNetworks]; Wee1 [PhosphoNetworks]
12. Phosphorylation at Thr33 by Mapk14 [PhosphoNetworks]; Cdk4 [PhosphoNetworks]
13. Phosphorylation at Ser35 by Wee1 [PhosphoNetworks]
14. Phosphorylation at Ser58 by Cdk2 [KEA; PMID 17570479]; Cdk4 [PhosphoNetworks]
15. Phosphorylation at Ser70 by Wee1 [PhosphoNetworks]; Clk2 [PhosphoNetworks]
16. Phosphorylation at Thr77 by Clk2 [PhosphoNetworks]
17. Phosphorylation at Thr84 by Cdk2 [KEA; PMID 17570479]; Gsk3b [KEA; PMID 17570479]; Wee1 [PhosphoNetworks]; Cdk4 [PhosphoNetworks]
18. Phosphorylation at Ser90 by Wee1 [PhosphoNetworks]
19. Phosphorylation at Ser202 by Prkcq [PhosphoNetworks]
20. Phosphorylation at Thr317 by Cdk4 [PhosphoNetworks]
21. Phosphorylation at Thr349 by Pak4 [PhosphoNetworks]

Target: Khdrbs1
Identifier: Q60749
Protein name: KH domain-containing, RNA-binding, signal transduction-associated protein 1